Pyrimidine metabolism in Acidithiobacillus thiooxidans ATCC 19377
Subsystem of EMBL GEMs Acidithiobacillus thiooxidans ATCC 19377, a genome-scale metabolic model of Acidithiobacillus thiooxidans ATCC 19377. It holds 3 reactions and 3 genes.
The model file names no subsystems; reactions are grouped by the subsystem or pathway that their identifiers have in BiGG, VMH, KEGG or MetaCyc, so a group may be only a fragment of its pathway.

reaction | equation | compartment | EC | gene rule | PMID
DCTP deaminase | CTP + H+ + H2O → Ammonium + UTP | cytosol | 3.5.4.13 | dcd | -
Nucleoside-triphosphatase (UTP) | H2O + UTP → H+ + Phosphate + UDP | cytosol | 3.6.1.5 | WP_010638277.1 | -
Thymidylate synthase (FAD dependent) | DUMP + H+ + 5,10-Methylenetetrahydrofolate + NADPH → DTMP + NADP+ + 5,6,7,8-Tetrahydrofolate | cytosol | 2.1.1.148 | WP_010642248.1 | -

Genes: dcd, WP_010638277.1, WP_010642248.1